Ubiquinone biosynthesis in Thelazia callipaeda

Class: Cofactor biosynthesis. Proteins placed by automatic annotation (unreviewed entries).

Member: 2-methoxy-6-polyprenyl-1,4-benzoquinol methylase (EC 2.1.1.201). Genes: TCLT_LOCUS6766 (A0A0N5D1P2)
  a 2-methoxy-6-(all-trans-polyprenyl)benzene-1,4-diol + S-adenosyl-L-methionine = a 5-methoxy-2-methyl-3-(all-trans-polyprenyl)benzene-1,4-diol + S-adenosyl-L-homocysteine + H(+) [RHEA:28286]
Member: 3-demethylubiquinol 3-O-methyltransferase (EC 2.1.1.64); polyprenyldihydroxybenzoate methyltransferase (EC 2.1.1.114). Genes: TCLT_LOCUS7262 (A0A3P7KSQ6)
  a 3-demethylubiquinol + S-adenosyl-L-methionine = a ubiquinol + S-adenosyl-L-homocysteine + H(+) [RHEA:44380]
  a 3-demethylubiquinone + S-adenosyl-L-methionine = a ubiquinone + S-adenosyl-L-homocysteine [RHEA:81215]
  a 3,4-dihydroxy-5-(all-trans-polyprenyl)benzoate + S-adenosyl-L-methionine = a 4-hydroxy-3-methoxy-5-(all-trans-polyprenyl)benzoate + S-adenosyl-L-homocysteine + H(+) [RHEA:44452]
Member: 4-hydroxybenzoate polyprenyltransferase (EC 2.5.1.39). Genes: TCLT_LOCUS8732 (A0A0N5D6S4)
  an all-trans-polyprenyl diphosphate + 4-hydroxybenzoate = a 4-hydroxy-3-(all-trans-polyprenyl)benzoate + diphosphate [RHEA:44504]
  all-trans-decaprenyl diphosphate + 4-hydroxybenzoate = 4-hydroxy-3-(all-trans-decaprenyl)benzoate + diphosphate [RHEA:44564]
  all-trans-nonaprenyl diphosphate + 4-hydroxybenzoate = 4-hydroxy-3-(all-trans-nonaprenyl)benzoate + diphosphate [RHEA:17709]
Member: 3-demethoxyubiquinol 3-hydroxylase (EC 1.14.99.60). Genes: TCLT_LOCUS5468 (A0A0N5CYF9)
  a 5-methoxy-2-methyl-3-(all-trans-polyprenyl)benzene-1,4-diol + AH2 + O2 = a 3-demethylubiquinol + A + H2O [RHEA:50908]
Member: 4-hydroxy-3-methoxy-5-polyprenylbenzoate decarboxylase (EC 4.1.1.130). Genes: TCLT_LOCUS600 (A0A0N5CKK0)
  a 4-hydroxy-3-methoxy-5-(all-trans-polyprenyl)benzoate + H(+) = a 2-methoxy-6-(all-trans-polyprenyl)phenol + CO2 [RHEA:81179]
